Glycerophospholipid metabolism in Pasteurella canis
Subsystem of 753.27 (emmamglass/PATHGENN), a genome-scale metabolic model of Pasteurella canis. It holds 15 reactions and 17 genes.
The model file names no subsystems; reactions are grouped by the subsystem or pathway that their identifiers have in BiGG, VMH, KEGG or MetaCyc, so a group may be only a fragment of its pathway.
Identifiers like pmul:DR93_281 are KEGG genes, often of other species, which seem to stand in for this genome's matching genes.

reaction | equation | compartment | EC | gene rule | PMID
Phosphatidylcholine 2-acylhydrolase | Lecithin + H2O ⇌ 2-Lysolecithin + Fatty acid + H+ | cytosol | 3.1.1.4 | pmul:DR93_281 | -
Phosphatidylcholine 1-acylhydrolase | H2O + Lecithin ⇌ 3-Lysolecithin + H+ + Fatty acid | cytosol | 3.1.1.32 | pmul:DR93_281 | -
Phosphatidylserine 1-acylhydrolase | ps_BS + H2O ⇌ 2-Acyl-sn-glycero-3-phosphoserine + Carboxylic acid + H+ | cytosol | 3.1.1.32 | pmul:DR93_281 | -
Phosphatidylethanolamine 2-acylhydrolase | Phosphatidylethanolamine + H2O ⇌ L-2-Lysophosphatidylethanolamine + Carboxylic acid + H+ | cytosol | 3.1.1.4 | pmul:DR93_281 | -
Phosphatidylethanolamine 1-acylhydrolase | H2O + Phosphatidylethanolamine ⇌ L-1-Lysophosphatidylethanolamine + Carboxylic acid + H+ | cytosol | 3.1.1.32 | pmul:DR93_281 | -
CTP:phosphatidate cytidyltransferase | CTP + 1,2-diacyl-sn-glycerol 3-phosphate ⇌ CDP-diacylglycerol + PPi | cytosol | 2.7.7.41 | pul:NT08PM_1418 or ppud:DW66_4891 or pmu:PM2002 | -
CDPdiacylglycerol:sn-glycerol-3-phosphate 3-phosphatidyltransferase | Glycerol-3-phosphate + CDP-diacylglycerol ⇌ Phosphatidylglycerophosphate + CMP + H+ | cytosol | 2.7.8.5 | pmu:PM0856 or pdag:4362423_01388 | -
Phosphatidylglycerophosphate phosphohydrolase | H2O + Phosphatidylglycerophosphate ⇌ Phosphate + Phosphatidylglycerol | cytosol | 3.1.3.27 | pmv:PMCN06_0738 or pul:NT08PM_0543 | -
Phsophatidyl-L-serine carboxy-lyase | H+ + ps_BS ⇌ CO2 + Phosphatidylethanolamine | cytosol | 4.1.1.65 | lbl:LBL_1850 or lst:LSS_02669 or pmu:PM1899 | -
S-adenosylmethionine:diacylglycerylhomoserine N-methyltransferase (diacylglyceryl-N,N,N-trimethylhomoserine-forming) | DGHS + 3 S-Adenosyl-L-methionine ⇌ DGTS + 3 S-Adenosyl-homocysteine + 3 H+ | cytosol | - | span:AWL63_01300 | -
Glycerophosphodiester phosphodiesterase (Glycerophosphoethanolamine) | Glycerophosphoethanolamine + H2O → Aminoethanol + H+ + Glycerol-3-phosphate | cytosol | 3.1.4.2, 3.1.4.46 | pdag:4362423_01787 | -
RXN-6841 | FAD + Glycerol-3-phosphate ⇌ FADH2 + Glycerone-phosphate | cytosol | 1.1.5.3, 1.1.99.5 | pmu:PM1441 or pul:NT08PM_1754 or pdag:4362423_01790 | -
1.1.1.8-RXN | NAD + Glycerol-3-phosphate ⇌ NADH + H+ + Glycerone-phosphate | cytosol | 1.1.1.8, 1.1.1.94 | pmu:PM1431 | -
Glycerol-3-Phosphate Dehydrogenase (Nad(P)+)-(Nadp) | NADP + Glycerol-3-phosphate ⇌ NADPH + H+ + Glycerone-phosphate | cytosol | 1.1.1.94 | pmu:PM1431 | -
Sn-Glycero-3-Phosphocholine Glycerophosphohydrolase | Glycerophosphocholine + H2O → Choline + H+ + Glycerol-3-phosphate | cytosol | 3.1.4.2, 3.1.4.46 | pdag:4362423_01787 | -

Genes: pmul:DR93_281, pul:NT08PM_1418, ppud:DW66_4891, pmu:PM2002, pmu:PM0856, pdag:4362423_01388, lbl:LBL_1850, lst:LSS_02669, pmu:PM1899, pmu:PM1441, pul:NT08PM_1754, pdag:4362423_01790, span:AWL63_01300, pmv:PMCN06_0738, pul:NT08PM_0543, pdag:4362423_01787, pmu:PM1431